A KEGG organism pathway
Organism: Sulfurimonas denitrificans (Prokaryotes > Bacteria > Campylobacterota > Sulfurimonas)
The steps and any description are KEGG's general ones. This genome's genes are matched to them by orthology.

## Reaction sequence 1
Step 1: D-Fructose 6-phosphate + D-Glyceraldehyde 3-phosphate <=> D-Erythrose 4-phosphate + D-Xylulose 5-phosphate (R01067, EC 2.2.1.1). Catalysed by transketolase: Suden_0338, Suden_0181, Suden_0180.
Step 2: D-Erythrose 4-phosphate + D-Fructose 6-phosphate <=> Sedoheptulose 7-phosphate + D-Glyceraldehyde 3-phosphate. Sedoheptulose 7-phosphate + D-Glyceraldehyde 3-phosphate <=> D-Erythrose 4-phosphate + D-Fructose 6-phosphate (R08575, EC 2.2.1.2). Catalysed by transaldolase: Suden_0464.
Step 3: Sedoheptulose 7-phosphate + D-Glyceraldehyde 3-phosphate <=> D-Ribose 5-phosphate + D-Xylulose 5-phosphate (R01641, EC 2.2.1.1). Catalysed by transketolase: Suden_0338, Suden_0181, Suden_0180.
Step 4: D-Xylulose 5-phosphate <=> D-Ribulose 5-phosphate. D-Ribulose 5-phosphate <=> D-Xylulose 5-phosphate (R01529, EC 5.1.3.1). Catalysed by ribulose-phosphate 3-epimerase: Suden_1605.
Step 5: D-Ribulose 5-phosphate <=> D-Ribose 5-phosphate. D-Ribose 5-phosphate <=> D-Ribulose 5-phosphate (R01056, EC 5.3.1.6). Catalysed by ribose 5-phosphate isomerase B: Suden_1116.

## Reaction sequence 2 (genes listed for only part of it)
Step 1: beta-D-Glucose 6-phosphate => D-Glucono-1,5-lactone 6-phosphate. Reaction R02736 or R10907. No gene is listed for this step.
Step 2: D-Glucono-1,5-lactone 6-phosphate => 6-Phospho-D-gluconate. Reaction R02035. No gene is listed for this step.
Step 3: 6-Phospho-D-gluconate => D-Ribulose 5-phosphate. Reaction R01528 or R10221. No gene is listed for this step.
Step 4: D-Ribulose 5-phosphate <=> D-Xylulose 5-phosphate. Reaction R01529 (Suden_1605), as in step 4 of reaction sequence 1.
Step 5: From the product of step 3: D-Ribulose 5-phosphate <=> D-Ribose 5-phosphate. Reaction R01056 (Suden_1116), as in step 5 of reaction sequence 1.
Step 6: D-Ribose 5-phosphate + D-Xylulose 5-phosphate <=> Sedoheptulose 7-phosphate + D-Glyceraldehyde 3-phosphate. Reaction R01641 (Suden_0338, Suden_0181, Suden_0180), as in step 3 of reaction sequence 1.
Step 7: Sedoheptulose 7-phosphate + D-Glyceraldehyde 3-phosphate <=> D-Erythrose 4-phosphate + D-Fructose 6-phosphate. Reaction R08575 (Suden_0464), as in step 2 of reaction sequence 1.
Step 8: D-Erythrose 4-phosphate + D-Xylulose 5-phosphate <=> D-Fructose 6-phosphate + D-Glyceraldehyde 3-phosphate. Reaction R01067 (Suden_0338, Suden_0181, Suden_0180), as in step 1 of reaction sequence 1.
Step 9: D-Fructose 6-phosphate <=> alpha-D-Glucose 6-phosphate. alpha-D-Glucose 6-phosphate <=> D-Fructose 6-phosphate (R13199, EC 5.3.1.9). Catalysed by glucose-6-phosphate isomerase: Suden_1472.
Step 10: alpha-D-Glucose 6-phosphate <=> beta-D-Glucose 6-phosphate (R02739, EC 5.3.1.9). Catalysed by glucose-6-phosphate isomerase: Suden_1472.

## Reaction sequence 3 (genes listed for only part of it)
Step 1: D-Ribulose 5-phosphate + Formaldehyde <=> D-arabino-Hex-3-ulose 6-phosphate. Reaction R05338. No gene is listed for this step.
Step 2: D-arabino-Hex-3-ulose 6-phosphate <=> D-Fructose 6-phosphate. Reaction R05339. No gene is listed for this step.
Step 3: D-Fructose 6-phosphate => D-Fructose 1,6-bisphosphate. ATP + D-Fructose 6-phosphate <=> ADP + D-Fructose 1,6-bisphosphate (R00756, EC 2.7.1.11). Catalysed by 6-phosphofructokinase 1: Suden_0549.
Step 4: D-Fructose 1,6-bisphosphate <=> D-Glyceraldehyde 3-phosphate. D-Fructose 1,6-bisphosphate <=> Glycerone phosphate + D-Glyceraldehyde 3-phosphate (R01068, EC 4.1.2.13). Catalysed by fructose-bisphosphate aldolase, class II: Suden_0509.

## Further reactions
- D-Ribose 5-phosphate <=> 5-Phospho-alpha-D-ribose 1-diphosphate. ATP + D-Ribose 5-phosphate <=> AMP + 5-Phospho-alpha-D-ribose 1-diphosphate (R01049, EC 2.7.6.1). Catalysed by ribose-phosphate pyrophosphokinase: Suden_1636.
- D-Fructose 1,6-bisphosphate => D-Fructose 6-phosphate. D-Fructose 1,6-bisphosphate + H2O <=> D-Fructose 6-phosphate + Orthophosphate (R00762, EC 3.1.3.11). Catalysed by fructose-1,6-bisphosphatase I: Suden_1063.
- alpha-D-Glucose 6-phosphate <=> beta-D-Fructose 6-phosphate (R02740, EC 5.3.1.9). Catalysed by glucose-6-phosphate isomerase: Suden_1472.
- alpha-D-Ribose 1-phosphate <=> D-Ribose 5-phosphate (R01057, EC 5.4.2.2). Catalysed by phosphomannomutase / phosphoglucomutase: Suden_0623.

Name of this pathway: Pentose phosphate pathway - Sulfurimonas denitrificans
KEGG pathway tdn00030
Class: Metabolism > Carbohydrate metabolism

## Modules complete in this genome
- PRPP biosynthesis, ribose-5P => PRPP (M00005)
- Pentose phosphate pathway, non-oxidative phase, fructose-6P => ribose-5P (M00007)
